One subsystem of Path2Models BMID000000141627, a genome-scale metabolic model of Anopheles gambiae str. PEST: 2 reactions and 6 genes.
The model assigns no subsystems; reactions are grouped by the KEGG pathway of their KEGG reaction, so a group may be only a fragment of its pathway. Arrows are two-way because the pipeline did not curate directions.

- H2O + 2,3-didehydroadipoyl-CoA <=> 3-hydroxyadipyl-CoA in the intracellular. (3S)-3-hydroxyacyl-CoA hydro-lyase (EC 4.2.1.17), encoded by AgaP_AGAP007784 or AgaP_AGAP011833. KEGG R06942.
- H(+) + NADH(2-) + 3-oxoadipyl-CoA(5-) <=> 3-hydroxyadipyl-CoA + NAD(+) in the intracellular. (S)-3-hydroxyacyl-CoA:NAD+ oxidoreductase (EC 1.1.1.157, 1.1.1.35), encoded by MetaCyc_GDCH_20432_MONOMER or MetaCyc_GDCH_20431_MONOMER or MetaCyc_GDCH_21471_MONOMER or MetaCyc_GDCH_28323_MONOMER. KEGG R06941.

Genes: AgaP_AGAP007784, AgaP_AGAP011833, MetaCyc_GDCH_20432_MONOMER, MetaCyc_GDCH_20431_MONOMER, MetaCyc_GDCH_21471_MONOMER, MetaCyc_GDCH_28323_MONOMER

Subsystem: Caprolactam degradation